A KEGG organism pathway
Organism: Corynebacterium ihumii (Prokaryotes > Bacteria > Actinomycetota > Corynebacterium)
Projected from a reference pathway through KEGG orthologs, so not all of it need apply to this organism.

[Reactions]
  L-Alanine <=> D-Alanine (R00401, EC 5.1.1.1). Catalysed by alanine racemase: alr (CIHUM_02150).
  D-Alanine => D-Alanyl-D-alanine. ATP + 2 D-Alanine <=> ADP + Orthophosphate + D-Alanyl-D-alanine (R01150, EC 6.3.2.4). Catalysed by D-alanine-D-alanine ligase: ddl (CIHUM_05110).
  D-Glutamine => D-Glutamate. D-Glutamine + H2O <=> D-Glutamate + Ammonia (R01579, EC 3.5.1.2). Catalysed by phosphoribosylformylglycinamidine synthase subunit PurQ / glutaminase: purQ (CIHUM_09210).
  D-Glutamate => UDP-N-acetylmuramoyl-L-alanyl-D-glutamate. ATP + UDP-N-acetylmuramoyl-L-alanine + D-Glutamate <=> ADP + Orthophosphate + UDP-N-acetylmuramoyl-L-alanyl-D-glutamate (R02783, EC 6.3.2.9). Catalysed by UDP-N-acetylmuramoylalanine--D-glutamate ligase: murD (CIHUM_07440).
  L-Glutamate <=> D-Glutamate (R00260, EC 5.1.1.3). Catalysed by glutamate racemase: racE (CIHUM_08865).
  D-Phenylalanine => Phenylpyruvate. D-Phenylalanine + H2O + Quinone <=> Phenylpyruvate + Ammonia + Hydroquinone (R01374, EC 1.4.5.1). Catalysed by D-amino-acid dehydrogenase: dadA (CIHUM_06575).
  LL-2,6-Diaminoheptanedioate <=> meso-2,6-Diaminoheptanedioate (R02735, EC 5.1.1.7). Catalysed by diaminopimelate epimerase: dapF (CIHUM_06655).
  meso-2,6-Diaminoheptanedioate => L-Lysine. meso-2,6-Diaminoheptanedioate <=> L-Lysine + CO2 (R00451, EC 4.1.1.20). Catalysed by diaminopimelate decarboxylase: lysA (CIHUM_04640).

This pathway is D-Amino acid metabolism - Corynebacterium ihumii.
KEGG pathway cihu00470
Class: Metabolism > Metabolism of other amino acids
